Organism: Rattus norvegicus (translated from human by orthology)
Evidence: text mining, prediction, high-throughput screens or automatic expansion of pathway diagrams; not curated as such by hand

Text-mined or predicted regulation:
1. Crx induces transcription of [this gene product] [ExTRI; PMID 16574740, 19014374]
2. D3ZGG0 represses transcription of [this gene product] [ExTRI, GEREDB; PMID 17242361, 17436273]
3. A0A8I6A803 induces transcription of [this gene product] [ExTRI; PMID 19014374]
4. A6KH06 induces transcription of [this gene product] [ExTRI; PMID 17242361]
5. Nr2f1 represses transcription of [this gene product] [GEREDB; PMID 19812316]
6. Nr2f2 (COUP transcription factor 2) represses transcription of [this gene product] [GEREDB; PMID 19812316]
7. Transcription factors without a cited paper, each regulates transcription of [this gene product]: Bdp1, Polr3a [ENCODE-proximal]; Fos, Zfp263 [PAZAR, DoRothEA confidence D]

Target: A6IEC9
Identifier: A6IEC9